Organism: Endobacter medicaginis. Proteins placed by automatic annotation (unreviewed entries).

Member: pyrroloquinoline-quinone synthase (EC 1.3.3.11). Genes: pqqC (FHR90_000969, A0A839V0V0)
  6-(2-amino-2-carboxyethyl)-7,8-dioxo-1,2,3,4,7,8-hexahydroquinoline-2,4-dicarboxylate + 3 O2 = pyrroloquinoline quinone + 2 H2O2 + 2 H2O + H(+) [RHEA:10692]
Member: PqqA peptide cyclase (EC 1.21.98.4). Genes: pqqE (FHR90_000967, A0A850NSZ0)
  [PQQ precursor protein] + S-adenosyl-L-methionine = E-Y cross-linked-[PQQ precursor protein] + 5'-deoxyadenosine + L-methionine + H(+) [RHEA:56836]
Other members. Genes: FHR90_000971 (A0A839UXQ5), pqqB (FHR90_000970, A0A839V0J0), FHR90_000968 (A0A850NRK5)

Pathway: pyrroloquinoline quinone biosynthesis (cofactor biosynthesis) in Endobacter medicaginis.
